Organism: Brassica rapa
Source: MapMan bin assignment (PLAZA 5.0)

Genes assigned to this bin (1):
- BraA07t28219Z

MapMan bin: RNA processing > pre-mRNA splicing > spliceosome-associated non-snRNP MOS4-associated complex (MAC) > associated components > component SYF2
Identifier: 16.2.5.2.7
Parent bin: RNA processing > pre-mRNA splicing > spliceosome-associated non-snRNP MOS4-associated complex (MAC) > associated components
